# Protein homeostasis > ubiquitin-proteasome system > membrane-associated protein degradation > ER-associated protein degradation (ERAD) > HRD1 E3 ubiquitin ligase complex > E2 ubiquitin-conjugating component Ubc7/13/14

Organism: Petunia axillaris
Source: MapMan bin assignment (PLAZA 5.0)

Genes assigned to this bin (3):
- Peaxi162Scf00015g00147
- Peaxi162Scf00760g00129
- Peaxi162Scf00036g00016

Identifier: 19.2.4.2.1.2
Parent bin: Protein homeostasis > ubiquitin-proteasome system > membrane-associated protein degradation > ER-associated protein degradation (ERAD) > HRD1 E3 ubiquitin ligase complex
